L-arginine biosynthesis in Flammeovirga aprica JL-4

Class: Amino-acid biosynthesis. Proteins placed by automatic annotation (unreviewed entries).

Sub-pathway: N(2)-acetyl-L-ornithine from L-glutamate
Step 2 of 4: acetylglutamate kinase (EC 2.7.2.8). Genes: argB (HHU12_09865, A0A7X9RTB2)
  N-acetyl-L-glutamate + ATP = N-acetyl-L-glutamyl 5-phosphate + ADP [RHEA:14629]
Step 3 of 4: N-acetyl-gamma-glutamyl-phosphate reductase (EC 1.2.1.38). Genes: argC (HHU12_09880, A0A7X9RRU5)
  N-acetyl-L-glutamate 5-semialdehyde + phosphate + NADP(+) = N-acetyl-L-glutamyl 5-phosphate + NADPH + H(+) [RHEA:21588]

Sub-pathway: carbamoyl phosphate from bicarbonate
Step 1 of 1: carbamoyl-phosphate synthase (glutamine-hydrolyzing) (EC 6.3.5.5). Genes: carA (HHU12_00505, A0A7X9NYU4)
  hydrogencarbonate + L-glutamine + 2 ATP + H2O = carbamoyl phosphate + L-glutamate + 2 ADP + phosphate + 2 H(+) [RHEA:18633]
  L-glutamine + H2O = L-glutamate + NH4(+) [RHEA:15889]

Sub-pathway: L-arginine from L-ornithine and carbamoyl phosphate
Step 3 of 3: argininosuccinate lyase (EC 4.3.2.1). Genes: argH (HHU12_09855, A0A7X9P313)
  2-(N(omega)-L-arginino)succinate = fumarate + L-arginine [RHEA:24020]

Not placed at a step:
Member: N-succinylornithine carbamoyltransferase (EC 2.1.3.11). Genes: argF' (HHU12_09870, A0A7X9RTD2)
  N(2)-succinyl-L-ornithine + carbamoyl phosphate = N(2)-succinyl-L-citrulline + phosphate + H(+) [RHEA:25884]
Other members. Genes: argG (HHU12_09885, A0A7X9RTY3)
